Glycogen metabolism in Cavia porcellus

Class: Glycan biosynthesis. Proteins placed by automatic annotation (unreviewed entries).

Other members. Genes: Phka1 (H0V612), Phkb (H0V7Q4), PHKA2 (H0VIC2)
